One subsystem of EMBL GEMs Streptomyces albireticuli SMD11, a genome-scale metabolic model of Streptomyces albireticuli SMD11: 3 reactions and 4 genes.
The model file names no subsystems; reactions are grouped by the subsystem or pathway that their identifiers have in BiGG, VMH, KEGG or MetaCyc, so a group may be only a fragment of its pathway.

1. Acetoin dehydrogenase, EC 1.1.1.303
   NAD+ + R Acetoin → H+ + NADH + Diacetyl  (cytosol)
   Genes: WP_087924418.1

2. Acetoin dehydrogenase
   NADP+ + R Acetoin → H+ + NADPH + Diacetyl  (cytosol)
   Genes: WP_087924418.1

3. HCO3 equilibration reaction, EC 4.2.1.1
   CO2 + H2O ⇌ H+ + Bicarbonate  (cytosol)
   Genes: WP_087927007.1 or WP_087929407.1 or WP_087930202.1 (can also be spontaneous)

Genes: WP_087924418.1, WP_087927007.1, WP_087929407.1, WP_087930202.1

Subsystem: Butanoate metabolism